Selenocysteinyl-tRNA(Sec) biosynthesis in Mesobacillus selenatarsenatis SF-1

Class: Aminoacyl-tRNA biosynthesis. Proteins placed by automatic annotation (unreviewed entries).

Sub-pathway: L-seryl-tRNA(Sec) from L-serine and tRNA(Sec)
Step 1 of 1: serine--tRNA ligase (EC 6.1.1.11). Genes: serS (SAMD00020551_4192, A0A0A8X7U6)
  tRNA(Ser) + L-serine + ATP = L-seryl-tRNA(Ser) + AMP + diphosphate + H(+) [RHEA:12292]
  tRNA(Sec) + L-serine + ATP = L-seryl-tRNA(Sec) + AMP + diphosphate + H(+) [RHEA:42580]

Sub-pathway: selenocysteinyl-tRNA(Sec) from L-seryl-tRNA(Sec) (bacterial route)
Step 1 of 1: L-seryl-tRNA(Sec) selenium transferase (EC 2.9.1.1). Genes: selA (SAMD00020551_1228, A0A0A8X4L4)
  L-seryl-tRNA(Sec) + selenophosphate + H(+) = L-selenocysteinyl-tRNA(Sec) + phosphate [RHEA:22728]
